Protein biosynthesis > aminoacyl-tRNA synthetase activities > histidine-tRNA ligase
Eragrostis curvula, MapMan bin assignment (PLAZA 5.0)

Identifier: 17.2.10
Parent bin: Protein biosynthesis > aminoacyl-tRNA synthetase activities

Genes assigned to this bin (5):
EJB05_07277, EJB05_33850, EJB05_44183, EJB05_44240, EJB05_45693
